Organism: Selaginella moellendorffii
Source: MapMan bin assignment (PLAZA 5.0)

Genes assigned to this bin (3):
- SMO119G0379
- SMO367G0161
- SMO337G0036

MapMan bin: Nutrient uptake > sulfur assimilation > sulfate assimilation > adenosine phosphosulfate kinase (APK)
Identifier: 25.2.1.2
Parent bin: Nutrient uptake > sulfur assimilation > sulfate assimilation
